# DNA damage response > DNA repair polymerase activities > DNA polymerase kappa (POLK)

Organism: Oryza sativa Kitaake
Source: MapMan bin assignment (PLAZA 5.0)

Genes assigned to this bin (1):
- OsKitaake03g256400

Identifier: 14.2.3
Parent bin: DNA damage response > DNA repair polymerase activities
